Transport in Vibrio superstes
Subsystem of 198815.4 (emmamglass/ProbioticsAndWomensHealth), a genome-scale metabolic model of Vibrio superstes. It holds 40 reactions.
The model file names no subsystems; reactions are grouped by the subsystem or pathway that their identifiers have in BiGG, VMH, KEGG or MetaCyc, so a group may be only a fragment of its pathway.

reaction | equation | compartment | EC | gene rule | PMID
rxn05224_c: Riboflavin permease | Riboflavin [extracellular] <-> Riboflavin [cytosol] | several | - | - | -
rxn29082_c: TRANS-RXN-227.cm | Citrulline [extracellular] <-> Citrulline [cytosol] | several | - | - | -
rxn09019_c: nitrite Reductase (Menaquinole-8, periplasm) | H+ [extracellular] + Nitrite [extracellular] + 3 Menaquinol 8 [extracellular] -> 3 Menaquinone 8 [cytosol] + 2 H2O [cytosol] + NH3 [cytosol] | several | - | - | -
rxn30533_c: Tetrathionate Reductase | Tetrathionate [extracellular] + Menaquinol 8 [extracellular] <-> 2 H2S2O3 [cytosol] + Menaquinone 8 [cytosol] | several | - | - | -
rxn34088_c: JM_Cre_733 | Oxaloacetate [extracellular] + Citrate [extracellular] + H+ [extracellular] <-> Oxaloacetate [cytosol] + H+ [cytosol] + Citrate [cytosol] | several | - | - | -
rxn05616_c: magnesium transport in/out via permease (no H+) | Mg [extracellular] <-> Mg [cytosol] | several | 1.A.35.-.- | - | -
rxn05177_c: Thiamine Transport Via Abc System | Thiamin [extracellular] + H2O [extracellular] + ATP [cytosol] -> ADP [cytosol] + Phosphate [cytosol] + H+ [cytosol] + Thiamin [cytosol] | several | 7.6.2.p | - | -
COG3601_c: Pyridoxine active transporter | Pyridoxol [extracellular] + H2O [cytosol] + ATP [cytosol] -> ADP [cytosol] + Phosphate [cytosol] + H+ [cytosol] + Pyridoxol [cytosol] | several | - | - | -
rxn08212_c: choline transport via ABC system (periplasm) | Choline [extracellular] + H2O [extracellular] + ATP [cytosol] -> ADP [cytosol] + Phosphate [cytosol] + H+ [cytosol] + Choline [cytosol] | several | - | - | -
rxn05223_c: Biotin ABC transporter | BIOT [extracellular] + H2O [extracellular] + ATP [cytosol] -> ADP [cytosol] + Phosphate [cytosol] + H+ [cytosol] + BIOT [cytosol] | several | - | - | -
rxn18585_c: Nonpolar-Amino-Acid-Transporting Atpase | H2O [extracellular] + ATP [cytosol] + L-Tryptophan [extracellular] -> ADP [cytosol] + Phosphate [cytosol] + L-Tryptophan [cytosol] + H+ [cytosol] | several | 3.6.3.22 | - | -
rxn08233_c: Chloride/Proton Antiport | 2 Cl- [extracellular] + H+ [extracellular] <-> H+ [cytosol] + 2 Cl- [cytosol] | several | - | - | -
rxn05149_c: Abc-Type Manganese Permease Complex | Mn2+ [extracellular] + H2O [extracellular] + ATP [cytosol] <-> Mn2+ [cytosol] + ADP [cytosol] + Phosphate [cytosol] + H+ [cytosol] | several | 3.6.3.35, 3.A.1.15.-, 7.2.2.c | - | -
rxn05513_c: calcium efflux  via ABC system | Ca2+ [extracellular] + H2O [extracellular] + ATP [cytosol] <-> ADP [cytosol] + Phosphate [cytosol] + Ca2+ [cytosol] + H+ [cytosol] | several | 3.6.3.-, 3.6.3.8, 7.2.2.h | - | -
rxn31585_c: Light_rxn_2 | 3 ADP [cytosol] + 3 Phosphate [extracellular] + 14 H+ [extracellular] <-> 3 H2O [cytosol] + 3 ATP [cytosol] + 11 H+ [cytosol] | several | - | - | -
rxn47471_c: Cotransport of L-methionine and H+ | 2 L-Methionine [extracellular] + 2 H+ [extracellular] <-> 2 L-Methionine [cytosol] + 2 H+ [cytosol] | several | - | - | -
rxn40745_c: Cotransport of L-phenylalanine and H+ | 2 L-Phenylalanine [extracellular] + 2 H+ [extracellular] <-> 2 L-Phenylalanine [cytosol] + 2 H+ [cytosol] | several | - | - | -
rxn44825_c: Cotransport of L-histidine and H+ | 2 L-Histidine [extracellular] + 2 H+ [extracellular] <-> 2 H+ [cytosol] + 2 L-Histidine [cytosol] | several | - | - | -
rxn31584_c: Light_rxn_1 | 2 NADPH [cytosol] + O2 [cytosol] + 14 H+ [cytosol] -> 2 H2O [extracellular] + 2 NADP [cytosol] + 12 H+ [extracellular] | several | - | - | -
rxn05255_c: Folate Transport Via Proton Simport | Folate [extracellular] + H+ [extracellular] <-> H+ [cytosol] + Folate [cytosol] | several | - | - | -
rxn08069_c: adenosine transport via diffusion (extracellular to periplasm) | Adenosine [extracellular] <-> Adenosine [cytosol] | several | - | - | -
rxn09166_c: Pantothenate transport via diffusion (extracellular to periplasm) | PAN [extracellular] <-> PAN [cytosol] | several | - | - | -
rxn08324_c: deoxyguanosine transport via diffusion (extracellular to periplasm) | Deoxyguanosine [extracellular] <-> Deoxyguanosine [cytosol] | several | - | - | -
rxn46214_c: Cotransport of L-leucine and H+ | 2 H+ [extracellular] + 2 L-Leucine [extracellular] <-> 2 H+ [cytosol] + 2 L-Leucine [cytosol] | several | - | - | -
rxn05166_c: Rxnbwi-115367.Ce | Co2+ [extracellular] + H2O [extracellular] + ATP [cytosol] <-> ADP [cytosol] + Phosphate [cytosol] + H+ [cytosol] + Co2+ [cytosol] | several | - | - | -
rxn05168_c: Nonpolar-Amino-Acid-Transporting Atpase | L-Valine [extracellular] + H2O [extracellular] + ATP [cytosol] -> ADP [cytosol] + Phosphate [cytosol] + H+ [cytosol] + L-Valine [cytosol] | several | 3.6.3.22 | - | -
rxn12811_c: sulfate transport via sodium symport | Sulfate [extracellular] + 2 Na+ [extracellular] <-> Sulfate [cytosol] + 2 Na+ [cytosol] | several | - | - | -
rxn09339_c: L-tyrosine transport via diffusion (extracellular to periplasm) | L-Tyrosine [extracellular] <-> L-Tyrosine [cytosol] | several | - | - | -
rxn27379_c: sodium independent glutamine/arginine exchange | L-Arginine [extracellular] + L-Glutamine [extracellular] <-> L-Arginine [cytosol] + L-Glutamine [cytosol] | several | - | - | -
rxn42988_c: Cotransport of L-serine and H+ | 2 L-Serine [extracellular] + 2 H+ [extracellular] <-> 2 L-Serine [cytosol] + 2 H+ [cytosol] | several | - | - | -
rxn05151_c: Atp Phosphohydrolase (Polar-Amino-Acid-Importing) | L-Lysine [extracellular] + H2O [extracellular] + ATP [cytosol] -> ADP [cytosol] + Phosphate [cytosol] + L-Lysine [cytosol] + H+ [cytosol] | several | 3.6.3.21 | - | -
rxn05241_c: L-Isoleucine Transport In Via Sodium Symport | L-Isoleucine [extracellular] + Na+ [extracellular] <-> L-Isoleucine [cytosol] + Na+ [cytosol] | several | - | - | -
rxn34491_c: Asparagine/Na+ symporter | L-Asparagine [extracellular] + Na+ [extracellular] <-> L-Asparagine [cytosol] + Na+ [cytosol] | several | - | - | -
rxn47859_c: Cotransport of L-alanine and H+ | 2 L-Alanine [extracellular] + 2 H+ [extracellular] <-> 2 L-Alanine [cytosol] + 2 H+ [cytosol] | several | - | - | -
rxn47074_c: Cotransport of L-cysteine and H+ | 2 H+ [extracellular] + 2 L-Cysteine [extracellular] <-> 2 H+ [cytosol] + 2 L-Cysteine [cytosol] | several | - | - | -
rxn05221_c: Na+/Proline-L Symporter | L-Proline [extracellular] + Na+ [extracellular] <-> L-Proline [cytosol] + Na+ [cytosol] | several | - | - | -
rxn09306_c: L-threonine  via sodium symport (periplasm) | L-Threonine [extracellular] + Na+ [extracellular] <-> L-Threonine [cytosol] + Na+ [cytosol] | several | - | - | -
rxn42058_c: Cotransport of L-glycine and H+ | 2 Glycine [extracellular] + 2 H+ [extracellular] <-> 2 Glycine [cytosol] + 2 H+ [cytosol] | several | - | - | -
rxn08617_c: glucose transport via diffusion (extracellular to periplasm) | D-Glucose [extracellular] <-> D-Glucose [cytosol] | several | - | - | -
rxn09865_c: aspartate-glutamate peroxisomal shuttle | L-Glutamate [extracellular] + L-Aspartate [extracellular] <-> L-Glutamate [cytosol] + L-Aspartate [cytosol] | several | - | - | -